Protein biosynthesis > ribosome biogenesis > rRNA biosynthesis > post-transcriptional rRNA modification > pseudouridylation > H/ACA small nucleolar ribonucleoprotein (snoRNP) rRNA pseudouridylation complex > pseudouridine synthase component Nap57/CBF5
Malus domestica, MapMan bin assignment (PLAZA 5.0)

Identifier: 17.1.1.2.2.1.1
Parent bin: Protein biosynthesis > ribosome biogenesis > rRNA biosynthesis > post-transcriptional rRNA modification > pseudouridylation > H/ACA small nucleolar ribonucleoprotein (snoRNP) rRNA pseudouridylation complex

Genes assigned to this bin (3):
- MD06G1043100
- MD16G1267700
- MD16G1267900
